L-serine biosynthesis in Streptomyces triticiradicis

Class: Amino-acid biosynthesis. Proteins placed by automatic annotation (unreviewed entries).

Sub-pathway: L-serine from 3-phospho-D-glycerate
Step 1 of 3: phosphoglycerate dehydrogenase (EC 1.1.1.95); 2-oxoglutarate reductase (EC 1.1.1.399). Genes: F8144_26830 (A0A7J5DA59)
  (2R)-3-phosphoglycerate + NAD(+) = 3-phosphooxypyruvate + NADH + H(+) [RHEA:12641]
  (R)-2-hydroxyglutarate + NAD(+) = 2-oxoglutarate + NADH + H(+) [RHEA:49612]
Step 2 of 3: phosphoserine transaminase (EC 2.6.1.52). Genes: serC (F8144_12700, A0A7J5DII9)
  O-phospho-L-serine + 2-oxoglutarate = 3-phosphooxypyruvate + L-glutamate [RHEA:14329]
  4-(phosphooxy)-L-threonine + 2-oxoglutarate = (R)-3-hydroxy-2-oxo-4-phosphooxybutanoate + L-glutamate [RHEA:16573]
Step 3 of 3: phosphoserine phosphatase (EC 3.1.3.3). Genes: serB (F8144_18530, A0A7J5DGK9)
  O-phospho-L-serine + H2O = L-serine + phosphate [RHEA:21208]
  O-phospho-D-serine + H2O = D-serine + phosphate [RHEA:24873]
